Fatty acid elongation - Leptosomus discolor (cuckoo roller)
KEGG pathway ldi00062
Organism: Leptosomus discolor (cuckoo roller) (Eukaryotes > Animals > Birds > other Telluraves)
Projected from a reference pathway through KEGG orthologs, so not all of it need apply to this organism.
Class: Metabolism > Lipid metabolism

Fatty acid elongation in mitochondria (module M00085, partly present)
1) Acyl-CoA + Acetyl-CoA => 3-Oxoacyl-CoA. Acyl-CoA + Acetyl-CoA <=> CoA + 3-Oxoacyl-CoA (R00391, EC 2.3.1.16). Catalysed by acetyl-CoA acyltransferase 2: ACAA2 (104354115).
2) 3-Oxoacyl-CoA <=> (3S)-3-Hydroxyacyl-CoA. (3S)-3-Hydroxyacyl-CoA + NAD+ <=> 3-Oxoacyl-CoA + NADH + H+ (R01778, EC 1.1.1.35). Catalysed by 3-hydroxyacyl-CoA dehydrogenase: HADH (104345728).
3) (3S)-3-Hydroxyacyl-CoA <=> trans-2,3-Dehydroacyl-CoA. Reaction R02685. No gene is listed for this step.
4) trans-2,3-Dehydroacyl-CoA => Acyl-CoA. Acyl-CoA + NADP+ <=> trans-2,3-Dehydroacyl-CoA + NADPH + H+ (R07162, EC 1.3.1.38). Catalysed by mitochondrial enoyl-[acyl-carrier protein] reductase / trans-2-enoyl-CoA reductase: MECR (104347176).
5) From the substrate of step 1: Butanoyl-CoA + Acetyl-CoA => 3-Oxohexanoyl-CoA. Acetyl-CoA + Butanoyl-CoA <=> CoA + 3-Oxohexanoyl-CoA (R01177, EC 2.3.1.16). Catalysed by acetyl-CoA acyltransferase 2: ACAA2.
6) 3-Oxohexanoyl-CoA <=> (S)-Hydroxyhexanoyl-CoA. (S)-Hydroxyhexanoyl-CoA + NAD+ <=> 3-Oxohexanoyl-CoA + NADH + H+ (R04748, EC 1.1.1.35). Catalysed by 3-hydroxyacyl-CoA dehydrogenase: HADH.
7) (S)-Hydroxyhexanoyl-CoA <=> trans-Hex-2-enoyl-CoA. Reaction R04749. No gene is listed for this step.
8) trans-Hex-2-enoyl-CoA => Hexanoyl-CoA. trans-Hex-2-enoyl-CoA + NADPH + H+ <=> Hexanoyl-CoA + NADP+ (R06985, EC 1.3.1.38). Catalysed by mitochondrial enoyl-[acyl-carrier protein] reductase / trans-2-enoyl-CoA reductase: MECR.
9) Hexanoyl-CoA + Acetyl-CoA => 3-Oxooctanoyl-CoA. Hexanoyl-CoA + Acetyl-CoA <=> CoA + 3-Oxooctanoyl-CoA (R04747, EC 2.3.1.16). Catalysed by acetyl-CoA acyltransferase 2: ACAA2.
10) 3-Oxooctanoyl-CoA <=> (S)-3-Hydroxyoctanoyl-CoA. (S)-3-Hydroxyoctanoyl-CoA + NAD+ <=> 3-Oxooctanoyl-CoA + NADH + H+ (R04745, EC 1.1.1.35). Catalysed by 3-hydroxyacyl-CoA dehydrogenase: HADH.
11) (S)-3-Hydroxyoctanoyl-CoA <=> trans-Oct-2-enoyl-CoA. Reaction R04746. No gene is listed for this step.
12) trans-Oct-2-enoyl-CoA => Octanoyl-CoA. Octanoyl-CoA + NADP+ <=> trans-Oct-2-enoyl-CoA + NADPH + H+ (R03776, EC 1.3.1.38). Catalysed by mitochondrial enoyl-[acyl-carrier protein] reductase / trans-2-enoyl-CoA reductase: MECR.
13) Octanoyl-CoA + Acetyl-CoA => 3-Oxodecanoyl-CoA. Octanoyl-CoA + Acetyl-CoA <=> CoA + 3-Oxodecanoyl-CoA (R03778, EC 2.3.1.16). Catalysed by acetyl-CoA acyltransferase 2: ACAA2.
14) 3-Oxodecanoyl-CoA <=> (S)-Hydroxydecanoyl-CoA. (S)-Hydroxydecanoyl-CoA + NAD+ <=> 3-Oxodecanoyl-CoA + NADH + H+ (R04743, EC 1.1.1.35). Catalysed by 3-hydroxyacyl-CoA dehydrogenase: HADH.
15) (S)-Hydroxydecanoyl-CoA <=> trans-Dec-2-enoyl-CoA. Reaction R04744. No gene is listed for this step.
16) trans-Dec-2-enoyl-CoA => Decanoyl-CoA. Decanoyl-CoA + NADP+ <=> trans-Dec-2-enoyl-CoA + NADPH + H+ (R04753, EC 1.3.1.38). Catalysed by mitochondrial enoyl-[acyl-carrier protein] reductase / trans-2-enoyl-CoA reductase: MECR.
17) Decanoyl-CoA + Acetyl-CoA => 3-Oxododecanoyl-CoA. Decanoyl-CoA + Acetyl-CoA <=> CoA + 3-Oxododecanoyl-CoA (R04742, EC 2.3.1.16). Catalysed by acetyl-CoA acyltransferase 2: ACAA2.
18) 3-Oxododecanoyl-CoA <=> (S)-3-Hydroxydodecanoyl-CoA. (S)-3-Hydroxydodecanoyl-CoA + NAD+ <=> 3-Oxododecanoyl-CoA + NADH + H+ (R04741, EC 1.1.1.35). Catalysed by 3-hydroxyacyl-CoA dehydrogenase: HADH.
19) (S)-3-Hydroxydodecanoyl-CoA <=> 2-trans-Dodecenoyl-CoA. Reaction R04170. No gene is listed for this step.
20) 2-trans-Dodecenoyl-CoA => Lauroyl-CoA. Lauroyl-CoA + NADP+ <=> 2-trans-Dodecenoyl-CoA + NADPH + H+ (R03856, EC 1.3.1.38). Catalysed by mitochondrial enoyl-[acyl-carrier protein] reductase / trans-2-enoyl-CoA reductase: MECR.
21) Lauroyl-CoA + Acetyl-CoA => 3-Oxotetradecanoyl-CoA. Lauroyl-CoA + Acetyl-CoA <=> CoA + 3-Oxotetradecanoyl-CoA (R03858, EC 2.3.1.16). Catalysed by acetyl-CoA acyltransferase 2: ACAA2.
22) 3-Oxotetradecanoyl-CoA <=> (S)-3-Hydroxytetradecanoyl-CoA. (S)-3-Hydroxytetradecanoyl-CoA + NAD+ <=> 3-Oxotetradecanoyl-CoA + NADH (R04739, EC 1.1.1.35). Catalysed by 3-hydroxyacyl-CoA dehydrogenase: HADH.
23) (S)-3-Hydroxytetradecanoyl-CoA <=> trans-Tetradec-2-enoyl-CoA. Reaction R04740. No gene is listed for this step.
24) trans-Tetradec-2-enoyl-CoA => Tetradecanoyl-CoA. Tetradecanoyl-CoA + NADP+ <=> trans-Tetradec-2-enoyl-CoA + NADPH + H+ (R03989, EC 1.3.1.38). Catalysed by mitochondrial enoyl-[acyl-carrier protein] reductase / trans-2-enoyl-CoA reductase: MECR.
25) Tetradecanoyl-CoA + Acetyl-CoA => 3-Oxopalmitoyl-CoA. Tetradecanoyl-CoA + Acetyl-CoA <=> CoA + 3-Oxopalmitoyl-CoA (R03991, EC 2.3.1.16). Catalysed by acetyl-CoA acyltransferase 2: ACAA2.
26) 3-Oxopalmitoyl-CoA <=> (S)-3-Hydroxyhexadecanoyl-CoA. (S)-3-Hydroxyhexadecanoyl-CoA + NAD+ <=> 3-Oxopalmitoyl-CoA + NADH + H+ (R04737, EC 1.1.1.35). Catalysed by 3-hydroxyacyl-CoA dehydrogenase: HADH.
27) (S)-3-Hydroxyhexadecanoyl-CoA <=> trans-Hexadec-2-enoyl-CoA. Reaction R04738. No gene is listed for this step.
28) trans-Hexadec-2-enoyl-CoA => Palmitoyl-CoA. Palmitoyl-CoA + NADP+ <=> trans-Hexadec-2-enoyl-CoA + NADPH + H+ (R01278, EC 1.3.1.38). Catalysed by mitochondrial enoyl-[acyl-carrier protein] reductase / trans-2-enoyl-CoA reductase: MECR.

Further reactions
Palmitoyl-CoA => Hexadecanoic acid. Palmitoyl-CoA + H2O <=> CoA + Hexadecanoic acid (R01274, EC 3.1.2.2, 3.1.2.22). Catalysed by acyl-coenzyme A thioesterase 1/2/4: 104354303, 104340161, 104340187; palmitoyl-protein thioesterase: PPT1 (104340667).
Malonyl-CoA + Very-long-chain acyl-CoA => Very-long-chain 3-oxoacyl-CoA. Very-long-chain acyl-CoA + Malonyl-CoA <=> Very-long-chain 3-oxoacyl-CoA + CO2 + CoA (R10825, EC 2.3.1.199). Catalysed by elongation of very long chain fatty acids protein 6: ELOVL3 (104351755), ELOVL6 (104345082); elongation of very long chain fatty acids protein 2: ELOVL2 (104354901); elongation of very long chain fatty acids protein 5: ELOVL5 (104345075); elongation of very long chain fatty acids protein 1: ELOVL1 (104347510); elongation of very long chain fatty acids protein 4: ELOVL4 (104349694), 104350388; elongation of very long chain fatty acids protein 7: 104341041.
Very-long-chain 3-oxoacyl-CoA => Very-long-chain (3R)-3-hydroxyacyl-CoA. Very-long-chain (3R)-3-hydroxyacyl-CoA + NADP+ <=> Very-long-chain 3-oxoacyl-CoA + NADPH + H+ (R10826, EC 1.1.1.330). Catalysed by 17beta-estradiol 17-dehydrogenase / very-long-chain 3-oxoacyl-CoA reductase: HSD17B12 (104355071).
Very-long-chain (3R)-3-hydroxyacyl-CoA => Very-long-chain trans-2,3-dehydroacyl-CoA. Very-long-chain (3R)-3-hydroxyacyl-CoA <=> Very-long-chain trans-2,3-dehydroacyl-CoA + H2O (R10827, EC 4.2.1.134). Catalysed by very-long-chain (3R)-3-hydroxyacyl-CoA dehydratase: HACD1 (104346814), HACD2 (104342129), HACD4 (104353718), HACD3 (104341215).
Very-long-chain trans-2,3-dehydroacyl-CoA => Long-chain acyl-CoA. Very-long-chain acyl-CoA + NADP+ <=> Very-long-chain trans-2,3-dehydroacyl-CoA + NADPH + H+ (R10828, EC 1.3.1.93). Catalysed by very-long-chain enoyl-CoA reductase: TECR (104344721).
Long-chain acyl-CoA => Long-chain fatty acid. Long-chain acyl-CoA + H2O <=> Long-chain fatty acid + CoA (R09450, EC 3.1.2.2). Catalysed by acyl-coenzyme A thioesterase 1/2/4: 104354303, 104340161, 104340187.

Modules complete in this genome
Fatty acid elongation in endoplasmic reticulum (M00415)
